Organism: Methanothermobacter thermautotrophicus Delta H, genome GCF_000008645.1 (Euryarchaeota); 8 of 12 orthologous groups of one pathway present.

- gch3, Archaeal GTP cyclohydrolase III (COG2429; EC 3.5.4.29): MTH_RS04810 (WP_010876648.1, 249 aa)
  GTP + 3 H2O = 2-amino-5-formylamino-6-(5-phospho-D-ribosylamino)pyrimidin-4(3H)-one + 2 phosphate + 2 H(+)
- ArfB, 2-amino-5-formylamino-6-ribosylaminopyrimidin-4-one 5'-monophosphate deformylase (COG1402; EC 3.5.1.102): MTH_RS03030 (WP_048060870.1, 233 aa)
  2-amino-5-formylamino-6-(5-phospho-D-ribosylamino)pyrimidin-4(3H)-one + H2O = 2,5-diamino-6-(1-D-ribosylamino)pyrimidin-4(3H)-one 5'-phosphate + formate + H(+)
- RibD2, 5-amino-6-(5-phosphoribosylamino)uracil reductase (COG1985; EC 1.1.1.193): MTH_RS01070 (WP_010875874.1, 216 aa)
  5-amino-6-(5-phospho-D-ribitylamino)uracil + NADP(+) = 5-amino-6-(5-phospho-D-ribosylamino)uracil + NADPH + H(+)
- RibB, 3,4-dihydroxy-2-butanone 4-phosphate synthase (COG0108; EC 4.1.99.12): MTH_RS07160 (WP_010877109.1, 229 aa)
  D-ribulose 5-phosphate = (2S)-2-hydroxy-3-oxobutyl phosphate + formate + H(+)
- RibE, 6,7-dimethyl-8-ribityllumazine synthase (COG0054; EC 2.5.1.78): MTH_RS06650 (WP_010877002.1, 139 aa)
  (2S)-2-hydroxy-3-oxobutyl phosphate + 5-amino-6-(D-ribitylamino)uracil = 6,7-dimethyl-8-(1-D-ribityl)lumazine + phosphate + 2 H2O + H(+)
- RibCA, Archaeal riboflavin synthase (COG1731; EC 2.5.1.9): MTH_RS00595 (WP_048061180.1, 152 aa)
  2 6,7-dimethyl-8-(1-D-ribityl)lumazine + H(+) = 5-amino-6-(D-ribitylamino)uracil + riboflavin
- RifK, Archaeal riboflavin kinase (COG1339; EC 2.7.1.161): MTH_RS07165 (WP_010877110.1, 122 aa)
  riboflavin + CTP = CDP + FMN + H(+)
- RibL, FAD synthase (COG0615; EC 2.7.7.2): MTH_RS03975 (WP_010876477.1, 151 aa)
  FMN + ATP + H(+) = FAD + diphosphate
Not found in this genome: ribA (COG0807), RibD1 (COG0117), RibC (COG0307), RibF1 (COG0196)

Pathway or system: Riboflavin/FAD biosynthesis.
